Chorismate biosynthesis in Exiguobacterium oxidotolerans

Class: Metabolic intermediate biosynthesis. Proteins placed by automatic annotation (unreviewed entries).

Sub-pathway: chorismate from D-erythrose 4-phosphate and phosphoenolpyruvate
Step 2 of 7: 3-dehydroquinate synthase (EC 4.2.3.4). Genes: aroB (EXIGUO9Y_30190, A0A653IEA6)
  7-phospho-2-dehydro-3-deoxy-D-arabino-heptonate = 3-dehydroquinate + phosphate [RHEA:21968]
Step 3 of 7: 3-dehydroquinate dehydratase (EC 4.2.1.10). Genes: yqhS (EXIGUO9Y_100087, A0A653I2N6)
  3-dehydroquinate = 3-dehydroshikimate + H2O [RHEA:21096]
Step 4 of 7: shikimate dehydrogenase (NADP(+)) (EC 1.1.1.25). Genes: aroE (EXIGUO9Y_360374, A0A653IFQ5)
  shikimate + NADP(+) = 3-dehydroshikimate + NADPH + H(+) [RHEA:17737]
Step 5 of 7: shikimate kinase (EC 2.7.1.71). Genes: aroK (EXIGUO9Y_360246, A0A653IFC8)
  shikimate + ATP = 3-phosphoshikimate + ADP + H(+) [RHEA:13121]
Step 6 of 7: 3-phosphoshikimate 1-carboxyvinyltransferase (EC 2.5.1.19). Genes: aroA (EXIGUO9Y_30191, A0A653ID31)
  3-phosphoshikimate + phosphoenolpyruvate = 5-O-(1-carboxyvinyl)-3-phosphoshikimate + phosphate [RHEA:21256]
Step 7 of 7: chorismate synthase (EC 4.2.3.5). Genes: aroF (EXIGUO9Y_30189, A0A653ID84)
  5-O-(1-carboxyvinyl)-3-phosphoshikimate = chorismate + phosphate [RHEA:21020]
